Corynebacterium-Pseudopelargi (paromita98/RECONSTRUCTION-OF-GENOME-SCALE-METABOLIC-MODEL): Exchange and demand reactions
Organism: Corynebacterium pseudopelargi
163 reactions.

Boundary reactions, extracellular space, leaves the system: TRHL; Phosphate; L-Glutamate; D-Glucose; Heme; Mn2+; Zn2+; L-Lysine; L-Aspartate; Sulfate; L-Arginine; L-Glutamine; Ornithine; Choline; Galactose; Putrescine; L-Histidine; L-Proline; Co2+; Xylose; L-Valine; L-Threonine; Maltose; Taurine; L-Arabinose; Ni2+; Spermidine; H2S2O3; Thiamin; BET; fe3; H+; Uracil; Uridine; XAN; Guanosine; L-Malate; Na+; Citrate; L-Alanine; L-Methionine; L-Cysteine; L-Tyrosine; L-Phenylalanine; L-Serine; NH3; Pyruvate; Glycolate; Neu5Ac; Acetate; D-Alanine; L-Asparagine; Ca2+; Cd2+; Cu2+; Fe2+; D-Fructose; Fumarate; GABA; GLUM; GLCN; Glycerol-3-phosphate; Glycine; K+; LACT; L-Lactate; Amylotriose; D-Mannose; D-Mannitol; Molybdate; Nitrite; Nitrate; Propionate; Puromycin; L-Rhamnose; Salicin; D-Serine; Succinate; Sucrose; L-Tryptophan; Xanthosine; Butyrate; L-Fucose; Cl-; Deoxyguanosine; D-Lactate; Deoxyuridine; Decanoate; ddca; Myristic acid; tetradecenoate; Palmitate; hexadecenoate; ocdca; octadecenoate; Hexanoate; octanoate; H2; Hg2+; L-Idonate; Maltotetraose; Mg; Pb; 4-Hydroxyphenylacetate; D-Arabinose; CoA; Maltoheptaose; Maltodextrin; Benzoate; Glycerol; Itaconate; Cytochrome c3+; Ubiquinol-8; Cytochrome c2+; Ubiquinone-8; mql7; Menaquinone 7; methymenaquinol 7; methylmenaquinone 7; Stachyose; Deoxycholate; beta-Lactose; Lacto-N-biose; starch (n=27, 3xalpha1-6, 23xalpha1-4)-e0; H2O; Maltotridecaose-e0; Maltoundecaose-e0; Maltooctaose-e0; Maltohexaose-e0; starch (n=19, 3xalpha1-6, 15xalpha1-4)-e0; (5beta,7alpha,12alpha)-7,12-dihydroxy-3-oxocholan-24-oate; (3beta,5beta,7alpha,12alpha)-3,7,12-trihydroxycholan-24-oate; Glycogen; CO2; O2; 5-Methylthio-D-ribose; Urea; (R)-1,2-Propanediol; 1,2-Propanediol; Acetaldehyde; HCN; DMSO; Methyl sulfide; Ethanol; Formaldehyde; D-Glyceraldehyde; H2O2; H2S; indol; Nitrous oxide.
Boundary reactions, extracellular space, leaves the system: NO; Propanal; (CH3)3NO; MTTL; Methane; CO; Methanol; N2; hn; n-Butanol; Acetone; 1,3-Propanediol.
Boundary reactions, cytosol, leaves the system: p-Cresol.